Organism: Vanilla planifolia
Source: MapMan bin assignment (PLAZA 5.0)

Subunit a (3):
HPP92_014939, HPP92_019718, HPP92_019722

Subunit c (7):
HPP92_013760, HPP92_003644, HPP92_015075, HPP92_025639, HPP92_013754, HPP92_025599, HPP92_003632

Subunit d (1):
HPP92_006462

MapMan bin: Solute transport > primary active transport > V-type ATPase complex > membrane V0 subcomplex
Identifier: 24.1.1.1
Parent bin: Solute transport > primary active transport > V-type ATPase complex
Child terms with annotated genes: Solute transport > primary active transport > V-type ATPase complex > membrane V0 subcomplex > subunit a (3); Solute transport > primary active transport > V-type ATPase complex > membrane V0 subcomplex > subunit c (7); Solute transport > primary active transport > V-type ATPase complex > membrane V0 subcomplex > subunit d (1)
